One subsystem of Lelliottia_amnigena_S28_bc28_testmultiplegenomes (TheMEMOLab/SalmonMicrobialGenomeAtlas_SMGA), a genome-scale metabolic model of Lelliottia amnigena: 27 reactions and 53 genes.

- D-Glyceraldehyde + H+ + NADH <-> Glycerol + NAD+ in the cytosol. alcohol dehydrogenase (glycerol) (EC 1.1.1.21, 1.1.1.72), encoded by Lelliottia_amnigena_S28_bc28__testmultiplegenomes.RAST.CDS.4412 or Lelliottia_amnigena_S28_bc28__testmultiplegenomes.RAST.CDS.4411 or Lelliottia_amnigena_S28_bc28__testmultiplegenomes.RAST.CDS.2130 or Lelliottia_amnigena_S28_bc28__testmultiplegenomes.RAST.CDS.457 or Lelliottia_amnigena_S28_bc28__testmultiplegenomes.RAST.CDS.458 or Lelliottia_amnigena_S28_bc28__testmultiplegenomes.RAST.CDS.2868.
- H+ + NADH + Propanal <-> NAD+ + 1-Propanol in the cytosol. alcohol dehydrogenase Propanal, encoded by Lelliottia_amnigena_S28_bc28__testmultiplegenomes.RAST.CDS.4412 or Lelliottia_amnigena_S28_bc28__testmultiplegenomes.RAST.CDS.2868 or Lelliottia_amnigena_S28_bc28__testmultiplegenomes.RAST.CDS.458 or Lelliottia_amnigena_S28_bc28__testmultiplegenomes.RAST.CDS.457 or Lelliottia_amnigena_S28_bc28__testmultiplegenomes.RAST.CDS.2130 or Lelliottia_amnigena_S28_bc28__testmultiplegenomes.RAST.CDS.4411.
- H2O + (S)-lactaldehyde + NAD+ -> 2 H+ + L-lactate + NADH in the cytosol. Lactaldehyde Dehydrogenase (EC 1.2.1.22), encoded by Lelliottia_amnigena_S28_bc28__testmultiplegenomes.RAST.CDS.2395 or (Lelliottia_amnigena_S28_bc28__testmultiplegenomes.RAST.CDS.110 or Lelliottia_amnigena_S28_bc28__testmultiplegenomes.RAST.CDS.111) or Lelliottia_amnigena_S28_bc28__testmultiplegenomes.RAST.CDS.2129.
- 2 Ferricytochrome c + L-lactate -> 2 Ferrocytochrome C + 2 H+ + Pyruvate in the cytosol. L-Lactate dehydrogenase, irreversible, encoded by Lelliottia_amnigena_S28_bc28__testmultiplegenomes.RAST.CDS.2145.
- 2-Oxobutanoate + H+ + Pyruvate -> (S)-2-Aceto-2-hydroxybutanoate + CO2 in the cytosol. 2-aceto-2-hydroxybutanoate synthase (EC 2.2.1.6), encoded by Lelliottia_amnigena_S28_bc28__testmultiplegenomes.RAST.CDS.4736 or (Lelliottia_amnigena_S28_bc28__testmultiplegenomes.RAST.CDS.1591 or Lelliottia_amnigena_S28_bc28__testmultiplegenomes.RAST.CDS.2264 or Lelliottia_amnigena_S28_bc28__testmultiplegenomes.RAST.CDS.2461) or (Lelliottia_amnigena_S28_bc28__testmultiplegenomes.RAST.CDS.1589 or Lelliottia_amnigena_S28_bc28__testmultiplegenomes.RAST.CDS.2263 or Lelliottia_amnigena_S28_bc28__testmultiplegenomes.RAST.CDS.2462 or Lelliottia_amnigena_S28_bc28__testmultiplegenomes.RAST.CDS.1590).
- D-lactate + NAD+ <-> H+ + NADH + Pyruvate in the cytosol. D-Lactate Dehydrogenase (EC 1.1.1.28), encoded by Lelliottia_amnigena_S28_bc28__testmultiplegenomes.RAST.CDS.134 or Lelliottia_amnigena_S28_bc28__testmultiplegenomes.RAST.CDS.3893.
- CoA + NAD+ + Pyruvate -> Acetyl-CoA + CO2 + NADH in the cytosol. pyruvate dehydrogenase (EC 1.2.1, 1.2.1.51, 1.2.4.1), encoded by Lelliottia_amnigena_S28_bc28__testmultiplegenomes.RAST.CDS.1545 or Lelliottia_amnigena_S28_bc28__testmultiplegenomes.RAST.CDS.1547 or Lelliottia_amnigena_S28_bc28__testmultiplegenomes.RAST.CDS.1545 or Lelliottia_amnigena_S28_bc28__testmultiplegenomes.RAST.CDS.1546.
- Acetaldehyde + CoA + NAD+ <-> Acetyl-CoA + H+ + NADH in the cytosol. acetaldehyde dehydrogenase (acetylating) (EC 1.2.1.10), encoded by (Lelliottia_amnigena_S28_bc28__testmultiplegenomes.RAST.CDS.4411 or Lelliottia_amnigena_S28_bc28__testmultiplegenomes.RAST.CDS.2130 or Lelliottia_amnigena_S28_bc28__testmultiplegenomes.RAST.CDS.2868 or Lelliottia_amnigena_S28_bc28__testmultiplegenomes.RAST.CDS.458 or Lelliottia_amnigena_S28_bc28__testmultiplegenomes.RAST.CDS.457 or Lelliottia_amnigena_S28_bc28__testmultiplegenomes.RAST.CDS.4412) or (Lelliottia_amnigena_S28_bc28__testmultiplegenomes.RAST.CDS.4411 or Lelliottia_amnigena_S28_bc28__testmultiplegenomes.RAST.CDS.4412).
- Acetyl-CoA + Carboxybiotin-carboxyl-carrier protein -> Holocarboxylase (biotin covalent bound to Lys residue of apoC) + Malonyl-CoA in the cytosol. Acetyl-CoA:carbon-dioxide ligase (ADP-forming), encoded by Lelliottia_amnigena_S28_bc28__testmultiplegenomes.RAST.CDS.3740 and Lelliottia_amnigena_S28_bc28__testmultiplegenomes.RAST.CDS.1478.
- Acetyl-CoA + CO2 + Reduced ferredoxin <-> CoA + Oxidized ferredoxin + H+ + Pyruvate in the cytosol. Pyruvate-flavodoxin oxidoreductase (EC 1.2.7.-), encoded by Lelliottia_amnigena_S28_bc28__testmultiplegenomes.RAST.CDS.4589.
- CoA + Pyruvate -> Acetyl-CoA + Formate in the cytosol. pyruvate formate lyase (EC 2.3.1.54), encoded by Lelliottia_amnigena_S28_bc28__testmultiplegenomes.RAST.CDS.2968 or Lelliottia_amnigena_S28_bc28__testmultiplegenomes.RAST.CDS.2969 or Lelliottia_amnigena_S28_bc28__testmultiplegenomes.RAST.CDS.909 or Lelliottia_amnigena_S28_bc28__testmultiplegenomes.RAST.CDS.822 or Lelliottia_amnigena_S28_bc28__testmultiplegenomes.RAST.CDS.821.
- Acetyl-CoA + phosphate <-> Acetyl phosphate + CoA in the cytosol. phosphotransacetylase (EC 2.3.1.8), encoded by Lelliottia_amnigena_S28_bc28__testmultiplegenomes.RAST.CDS.3770.
- Acetate + ATP <-> Acetyl phosphate + ADP in the cytosol. acetate kinase (EC 2.7.2.1, 2.7.2.15), encoded by Lelliottia_amnigena_S28_bc28__testmultiplegenomes.RAST.CDS.2967 or Lelliottia_amnigena_S28_bc28__testmultiplegenomes.RAST.CDS.3771.
- Acetyl phosphate + H2O -> Acetate + H+ + phosphate in the cytosol. acylphosphatase (2) (EC 3.6.1.7), encoded by Lelliottia_amnigena_S28_bc28__testmultiplegenomes.RAST.CDS.3376 or Lelliottia_amnigena_S28_bc28__testmultiplegenomes.RAST.CDS.751.
- Formate + H+ -> CO2 + Hydrogen in the cytosol. Formate-hydrogen lyase, encoded by Lelliottia_amnigena_S28_bc28__testmultiplegenomes.RAST.CDS.3365 or Lelliottia_amnigena_S28_bc28__testmultiplegenomes.RAST.CDS.3366 or Lelliottia_amnigena_S28_bc28__testmultiplegenomes.RAST.CDS.3368 or Lelliottia_amnigena_S28_bc28__testmultiplegenomes.RAST.CDS.3367 or Lelliottia_amnigena_S28_bc28__testmultiplegenomes.RAST.CDS.3369 or Lelliottia_amnigena_S28_bc28__testmultiplegenomes.RAST.CDS.3364.
- H2O + Pyruvate + Ubiquinone-8 -> Acetate + CO2 + Ubiquinol-8 in the cytosol. pyruvate oxidase, encoded by Lelliottia_amnigena_S28_bc28__testmultiplegenomes.RAST.CDS.860.
- H+ + Pyruvate -> Acetaldehyde + CO2 in the cytosol. pyruvate decarboxylase (EC 4.1.1.1), encoded by Lelliottia_amnigena_S28_bc28__testmultiplegenomes.RAST.CDS.3706.
- L-lactate + Ubiquinone-8 -> Pyruvate + Ubiquinol-8 in the cytosol. L-Lactate dehydrogenase (ubiquinone) (EC 1.1.2.3), encoded by Lelliottia_amnigena_S28_bc28__testmultiplegenomes.RAST.CDS.46 or Lelliottia_amnigena_S28_bc28__testmultiplegenomes.RAST.CDS.2145.
- L-lactate + Menaquinone 8 -> Menaquinol 8 + Pyruvate in the cytosol. L-Lactate dehydrogenase (menaquinone) (EC 1.1.2.3), encoded by Lelliottia_amnigena_S28_bc28__testmultiplegenomes.RAST.CDS.46 or Lelliottia_amnigena_S28_bc28__testmultiplegenomes.RAST.CDS.2145.
- L-malate + NADP+ -> CO2 + NADPH + Pyruvate in the cytosol. Malic Enzyme (NADP) (EC 1.1.1.40), encoded by Lelliottia_amnigena_S28_bc28__testmultiplegenomes.RAST.CDS.3668.
- H+ + Oxaloacetate + phosphate <-> CO2 + H2O + Phosphoenolpyruvate in the cytosol. phosphoenolpyruvate carboxylase, reversible, encoded by Lelliottia_amnigena_S28_bc28__testmultiplegenomes.RAST.CDS.2444.
- glycerone + Phosphoenolpyruvate -> Dihydroxyacetone phosphate + Pyruvate in the cytosol. Dihydroxyacetone phosphotransferase (EC 2.7.1.121), encoded by Lelliottia_amnigena_S28_bc28__testmultiplegenomes.RAST.CDS.3685.
- Dihydroxyacetone phosphate -> methylglyoxal + phosphate in the cytosol. Methylglyoxal Synthase (EC 4.2.3.3), encoded by Lelliottia_amnigena_S28_bc28__testmultiplegenomes.RAST.CDS.756.
- H+ + methylglyoxal + NADPH -> hydroxyacetone + NADP+ in the cytosol. Aldose Reductase (Methylglyoxal) (EC 1.1.1, 1.1.1.-), encoded by Lelliottia_amnigena_S28_bc28__testmultiplegenomes.RAST.CDS.3084.
- Reduced glutathione + methylglyoxal -> (R)-S-lactoylglutathionate(1-) in the cytosol. Lactoylglutathione Lyase (EC 4.4.1.5), encoded by Lelliottia_amnigena_S28_bc28__testmultiplegenomes.RAST.CDS.380.
- H2O + (R)-S-lactoylglutathionate(1-) -> Reduced glutathione + H+ + D-lactate in the cytosol. Hydroxyacylglutathione Hydrolase (EC 3.1.2.6), encoded by Lelliottia_amnigena_S28_bc28__testmultiplegenomes.RAST.CDS.1456.
- D-lactate + Ubiquinone-8 -> Pyruvate + Ubiquinol-8 in the cytosol. D-lactate dehydrogenase, encoded by Lelliottia_amnigena_S28_bc28__testmultiplegenomes.RAST.CDS.134 or Lelliottia_amnigena_S28_bc28__testmultiplegenomes.RAST.CDS.3893.

Subsystem: Pyruvate metabolism